Riboflavin biosynthesis in Alkalidesulfovibrio alkalitolerans DSM 16529

Class: Cofactor biosynthesis. Proteins placed by automatic annotation (unreviewed entries).

Sub-pathway: 2-hydroxy-3-oxobutyl phosphate from D-ribulose 5-phosphate
Step 1 of 1: 3,4-dihydroxy-2-butanone-4-phosphate synthase (EC 4.1.99.12); GTP cyclohydrolase II (EC 3.5.4.25). Genes: ribBA (dsat_0457, S7T8U1)
  D-ribulose 5-phosphate = (2S)-2-hydroxy-3-oxobutyl phosphate + formate + H(+) [RHEA:18457]
  GTP + 4 H2O = 2,5-diamino-6-hydroxy-4-(5-phosphoribosylamino)-pyrimidine + formate + 2 phosphate + 3 H(+) [RHEA:23704]

Sub-pathway: 5-amino-6-(D-ribitylamino)uracil from GTP
Step 2 of 4: diaminohydroxyphosphoribosylaminopyrimidine deaminase (EC 3.5.4.26); 5-amino-6-(5-phosphoribosylamino)uracil reductase (EC 1.1.1.193). Genes: dsat_0459 (S7UL14)
  2,5-diamino-6-hydroxy-4-(5-phosphoribosylamino)-pyrimidine + H2O + H(+) = 5-amino-6-(5-phospho-D-ribosylamino)uracil + NH4(+) [RHEA:21868]
  5-amino-6-(5-phospho-D-ribitylamino)uracil + NADP(+) = 5-amino-6-(5-phospho-D-ribosylamino)uracil + NADPH + H(+) [RHEA:17845]

Sub-pathway: riboflavin from 2-hydroxy-3-oxobutyl phosphate and 5-amino-6-(D-ribitylamino)uracil
Step 1 of 2: 6,7-dimethyl-8-ribityllumazine synthase (EC 2.5.1.78). Genes: ribH (dsat_0456, S7T910)
  (2S)-2-hydroxy-3-oxobutyl phosphate + 5-amino-6-(D-ribitylamino)uracil = 6,7-dimethyl-8-(1-D-ribityl)lumazine + phosphate + 2 H2O + H(+) [RHEA:26152]
